Organism: Solanum tuberosum
Source: MapMan bin assignment (Mercator4 v7, UniTato)

2 (1):
Soltu.DM.07G028660

Subgroup 2 (2):
Soltu.DM.08G020040, Soltu.DM.06G034690

3 (2):
Soltu.DM.01G029490, Soltu.DM.08G001220

4 (2):
Soltu.DM.04G034510, Soltu.DM.04G034540

5 (11):
Soltu.DM.01G032750, Soltu.DM.03G016400, Soltu.DM.06G012790, Soltu.DM.06G023290, Soltu.DM.09G010150, Soltu.DM.09G010160, Soltu.DM.09G016350, Soltu.DM.09G018070, Soltu.DM.10G011880, Soltu.DM.11G010690, Soltu.DM.11G025360

Subgroup 6 (7):
Soltu.DM.01G010800, Soltu.DM.01G018850, Soltu.DM.02G005090, Soltu.DM.02G005130, Soltu.DM.03G034470, Soltu.DM.05G022760, Soltu.DM.06G023440

MapMan bin: 10 > 6 > 1
Identifier: 10.6.1
Parent bin: Phytohormone action > gibberellin
Child terms with annotated genes: 10 > 6 > 1 > 2 (1); 10 > 6 > 1 > 1 (2); 10 > 6 > 1 > 3 (2); 10 > 6 > 1 > 4 (2); 10 > 6 > 1 > 5 (11); 10 > 6 > 1 > 6 (7)
